Selenocysteinyl-tRNA(Sec) biosynthesis in Natranaerovirga pectinivora

Class: Aminoacyl-tRNA biosynthesis. Proteins placed by automatic annotation (unreviewed entries).

Sub-pathway: L-seryl-tRNA(Sec) from L-serine and tRNA(Sec)
Step 1 of 1: serine--tRNA ligase (EC 6.1.1.11). Genes: serS (EDC18_11234, A0A4R3MKD2)
  tRNA(Sec) + L-serine + ATP = L-seryl-tRNA(Sec) + AMP + diphosphate + H(+) [RHEA:42580]
  tRNA(Ser) + L-serine + ATP = L-seryl-tRNA(Ser) + AMP + diphosphate + H(+) [RHEA:12292]
